# LOC105166828 targets

Organism: Sesamum indicum
Source: PlantRegMap
Method: promoter motif matches that lie in conserved elements or pass the FunTFBS conservation filter

Targets with a functional binding site (FunTFBS) (14):
LOC105170272, LOC105167769, LOC105179978, LOC105174436, LOC105171300, LOC105166705, LOC105157586, LOC105170483, LOC105171838, LOC105168539, LOC105175185, LOC105161951, LOC105172849, LOC105173710

Targets with a motif in a conserved element (57):
LOC105170164, LOC105167216, LOC105171005, LOC105163384, LOC105175571, LOC105168141, LOC105162932, LOC105161464, LOC105158248, LOC105167761, LOC105160236, LOC105159762, LOC105167396, LOC105179446, LOC105156244, LOC105171592, LOC105159032, LOC105166807, LOC105179995, LOC105161792, LOC105172412, LOC105157650, LOC105156490, LOC105166506, LOC105173038,
LOC105170583, LOC105173642, LOC105159653, psbE, LOC105171569, LOC105170852, LOC105176987, LOC105158189, tRNA-Arg, LOC105175679, LOC105164770, LOC105159157, LOC105170469, LOC105175180, LOC105156461, LOC105173492, LOC105172794, LOC105157866, LOC105178664, LOC105164647, LOC105160394, LOC105167130, LOC105158348, LOC105179892, LOC105180171,
LOC105171507, LOC105176572, LOC105161881, LOC105178194, LOC105180074, LOC105180070, psbD

Product: heat stress transcription factor A-1
